MapMan bin: Protein homeostasis > ubiquitin-proteasome system > 26S proteasome > 19S regulatory particle > ATPase components
Species: Marchantia polymorpha
Database: MapMan bin assignment (PLAZA 5.0)
Identifier: 19.2.5.2.1
Parent bin: Protein homeostasis > ubiquitin-proteasome system > 26S proteasome > 19S regulatory particle
Child terms with annotated genes: Protein homeostasis > ubiquitin-proteasome system > 26S proteasome > 19S regulatory particle > ATPase components > regulatory component RPT1 (1); Protein homeostasis > ubiquitin-proteasome system > 26S proteasome > 19S regulatory particle > ATPase components > regulatory component RPT2 (1); Protein homeostasis > ubiquitin-proteasome system > 26S proteasome > 19S regulatory particle > ATPase components > regulatory component RPT3 (1); Protein homeostasis > ubiquitin-proteasome system > 26S proteasome > 19S regulatory particle > ATPase components > regulatory component RPT4 (1); Protein homeostasis > ubiquitin-proteasome system > 26S proteasome > 19S regulatory particle > ATPase components > regulatory component RPT5 (1); Protein homeostasis > ubiquitin-proteasome system > 26S proteasome > 19S regulatory particle > ATPase components > regulatory component RPT6 (1)

Protein homeostasis > ubiquitin-proteasome system > 26S proteasome > 19S regulatory particle > ATPase components > regulatory component RPT1 (1):
Mapoly0031s0139

Protein homeostasis > ubiquitin-proteasome system > 26S proteasome > 19S regulatory particle > ATPase components > regulatory component RPT2 (1):
- Mapoly0170s0030

Protein homeostasis > ubiquitin-proteasome system > 26S proteasome > 19S regulatory particle > ATPase components > regulatory component RPT3 (1):
- Mapoly0008s0139

Protein homeostasis > ubiquitin-proteasome system > 26S proteasome > 19S regulatory particle > ATPase components > regulatory component RPT4 (1):
- Mapoly0009s0112

Protein homeostasis > ubiquitin-proteasome system > 26S proteasome > 19S regulatory particle > ATPase components > regulatory component RPT5 (1):
- Mapoly0085s0078

Protein homeostasis > ubiquitin-proteasome system > 26S proteasome > 19S regulatory particle > ATPase components > regulatory component RPT6 (1):
Mapoly0005s0178
